Organism: Dyella japonica A8. Proteins placed by automatic annotation (unreviewed entries).

Sub-pathway: (S)-dihydroorotate from bicarbonate
Step 1 of 3: carbamoyl-phosphate synthase (glutamine-hydrolyzing) (EC 6.3.5.5); glutaminase (EC 3.5.1.2). Genes: carA (HY57_11520, A0A075K0I4)
  hydrogencarbonate + L-glutamine + 2 ATP + H2O = carbamoyl phosphate + L-glutamate + 2 ADP + phosphate + 2 H(+) [RHEA:18633]
  L-glutamine + H2O = L-glutamate + NH4(+) [RHEA:15889]
Step 1 of 3: carbamoyl-phosphate synthase (glutamine-hydrolyzing) (EC 6.3.5.5); carbamoyl-phosphate synthase (ammonia) (EC 6.3.4.16). Genes: carB (HY57_11525, A0A075K2B1)
  hydrogencarbonate + L-glutamine + 2 ATP + H2O = carbamoyl phosphate + L-glutamate + 2 ADP + phosphate + 2 H(+) [RHEA:18633]
  hydrogencarbonate + NH4(+) + 2 ATP = carbamoyl phosphate + 2 ADP + phosphate + 2 H(+) [RHEA:18029]
Step 2 of 3: aspartate carbamoyltransferase (EC 2.1.3.2). Genes: pyrB (HY57_07855, A0A075K044)
  carbamoyl phosphate + L-aspartate = N-carbamoyl-L-aspartate + phosphate + H(+) [RHEA:20013]

Sub-pathway: orotate from (S)-dihydroorotate (quinone route)
Step 1 of 1: dihydroorotate dehydrogenase (quinone) (EC 1.3.5.2). Genes: pyrD (HY57_10460, A0A075K011)
  (S)-dihydroorotate + a quinone = orotate + a quinol [RHEA:30187]

Sub-pathway: UMP from orotate
Step 1 of 2: orotate phosphoribosyltransferase (EC 2.4.2.10). Genes: pyrE (HY57_02845, A0A075JXQ8)
  orotidine 5'-phosphate + diphosphate = orotate + 5-phospho-alpha-D-ribose 1-diphosphate [RHEA:10380]
Step 2 of 2: orotidine-5'-phosphate decarboxylase (EC 4.1.1.23). Genes: pyrF (HY57_19545, A0A075K6N6)
  orotidine 5'-phosphate + H(+) = UMP + CO2 [RHEA:11596]

Pathway: UMP biosynthesis via de novo pathway (pyrimidine metabolism) in Dyella japonica A8.
